Organism: Ligilactobacillus salitolerans. Proteins placed by automatic annotation (unreviewed entries).

Other members. Genes: efp (LFYK43_15250, A0A401IU71)

Pathway: polypeptide chain elongation (protein biosynthesis) in Ligilactobacillus salitolerans.
